A KEGG organism pathway
Organism: Guillardia theta (Eukaryotes > Protists > other Eukaryota > Cryptomonads)
Projected from a reference pathway through KEGG orthologs, so not all of it need apply to this organism.

Reaction sequence 1
1) Starch => D-Glucose 1-phosphate. Starch + Orthophosphate <=> Amylose + D-Glucose 1-phosphate (R02111, EC 2.4.1.1). Catalysed by glycogen phosphorylase: GUITHDRAFT_81580, GUITHDRAFT_99268; 4-alpha-glucanotransferase: GUITHDRAFT_101143, GUITHDRAFT_103520, GUITHDRAFT_145761, GUITHDRAFT_163686.
2) D-Glucose 1-phosphate <=> D-Glucose 6-phosphate (R08639, EC 5.4.2.2). Catalysed by phosphoglucomutase: GUITHDRAFT_157816, GUITHDRAFT_159531.

Further reactions
  ADP-glucose => Amylose. ADP-glucose + Amylose <=> ADP + Amylose (R02421, EC 2.4.1.21). Catalysed by starch synthase: GUITHDRAFT_149615, GUITHDRAFT_159665, GUITHDRAFT_165414, GUITHDRAFT_73067, GUITHDRAFT_78834.
  D-Glucose 1-phosphate => UDP-glucose. UTP + D-Glucose 1-phosphate <=> Diphosphate + UDP-glucose (R00289, EC 2.7.7.9). Catalysed by UTP--glucose-1-phosphate uridylyltransferase: GUITHDRAFT_93945.
  UDP-glucose => Amylose. UDP-glucose + Amylose <=> UDP + Amylose (R00292, EC 2.4.1.11, 2.4.1.242). Catalysed by glycogenin: GUITHDRAFT_112607, GUITHDRAFT_139078, GUITHDRAFT_48194, GUITHDRAFT_65972.
  D-Glucose => D-Glucose 6-phosphate. ATP + D-Glucose <=> ADP + D-Glucose 6-phosphate (R00299, EC 2.7.1.1). Catalysed by hexokinase: GUITHDRAFT_116430.
  UDP-glucose + D-Glucose 6-phosphate => alpha,alpha'-Trehalose 6-phosphate. UDP-glucose + alpha-D-Glucose 6-phosphate <=> UDP + alpha,alpha'-Trehalose 6-phosphate (R02737, EC 2.4.1.15). Catalysed by trehalose 6-phosphate synthase/phosphatase: GUITHDRAFT_101025, GUITHDRAFT_145880, GUITHDRAFT_41003, GUITHDRAFT_64639.
  alpha,alpha'-Trehalose 6-phosphate => alpha,alpha-Trehalose. alpha,alpha'-Trehalose 6-phosphate + H2O <=> alpha,alpha-Trehalose + Orthophosphate (R02778, EC 3.1.3.12). Catalysed by trehalose 6-phosphate synthase/phosphatase: GUITHDRAFT_101025, GUITHDRAFT_145880, GUITHDRAFT_41003, GUITHDRAFT_64639.
  ADP-glucose => D-Glucose 1-phosphate. ADP-glucose + H2O <=> AMP + D-Glucose 1-phosphate (R00951, EC 3.6.1.21). Catalysed by ADP-sugar diphosphatase: GUITHDRAFT_110363, GUITHDRAFT_110441, GUITHDRAFT_72961.
  Starch <=> Dextrin + Maltose (R02112, EC 3.2.1.1, 3.2.1.2). Catalysed by alpha-amylase: GUITHDRAFT_102025; beta-amylase: GUITHDRAFT_109588, GUITHDRAFT_47288, GUITHDRAFT_96651.
  Maltose => D-Glucose. Maltose + H2O <=> 2 D-Glucose (R00028, EC 3.2.1.20). Catalysed by lysosomal alpha-glucosidase: GUITHDRAFT_114873.
  Maltose => D-Glucose + Amylose. Amylose + n D-Glucose <=> n Maltose (R05196, EC 2.4.1.25). Catalysed by 4-alpha-glucanotransferase: GUITHDRAFT_101143, GUITHDRAFT_103520, GUITHDRAFT_145761, GUITHDRAFT_163686.
  Maltodextrin => Maltose. Maltodextrin + H2O <=> Maltose (R11262, EC 3.2.1.1, 3.2.1.2). Catalysed by alpha-amylase: GUITHDRAFT_102025; beta-amylase: GUITHDRAFT_109588, GUITHDRAFT_47288, GUITHDRAFT_96651.
  Sucrose 6'-phosphate => Sucrose. Sucrose 6'-phosphate + H2O <=> Sucrose + Orthophosphate (R00805, EC 3.1.3.24). Catalysed by sucrose-6-phosphatase: GUITHDRAFT_114736, GUITHDRAFT_115146.
  Sucrose => D-Glucose + D-Fructose. Sucrose + H2O <=> D-Fructose + D-Glucose (R00801, EC 3.2.1.20). Catalysed by lysosomal alpha-glucosidase: GUITHDRAFT_114873.
  D-Fructose => D-Fructose 6-phosphate. ATP + D-Fructose <=> ADP + D-Fructose 6-phosphate (R00760, EC 2.7.1.1). Catalysed by hexokinase: GUITHDRAFT_116430.
  1,3-beta-D-Glucan => D-Glucose. 1,3-beta-D-Glucan + H2O <=> D-Glucose + 1,3-beta-D-Glucan (R00308, EC 3.2.1.58). Catalysed by glucan 1,3-beta-glucosidase: GUITHDRAFT_132635.

Other genes on the map
  GUITHDRAFT_166345: hypothetical protein [K15779; EC 5.4.2.2, 5.4.2.7]

Name of this pathway: Starch and sucrose metabolism - Guillardia theta
KEGG pathway gtt00500
Class: Metabolism > Carbohydrate metabolism
